Energy Metabolism in Thermodesulforhabdus norvegica DSM 9990
Subsystem of EMBL GEMs Thermodesulforhabdus norvegica DSM 9990, a genome-scale metabolic model of Thermodesulforhabdus norvegica DSM 9990. It holds 10 reactions and 12 genes.
The model file names no subsystems; reactions are grouped by the subsystem or pathway that their identifiers have in BiGG, VMH, KEGG or MetaCyc, so a group may be only a fragment of its pathway.

- Flavin adenine dinucleotide reduced + Menaquinone 8 → Flavin adenine dinucleotide oxidized + Menaquinol 8 in the cytosol. Menaquinone:FAD oxidoreductase, encoded by WP_093394239.1 and WP_093394241.1 and WP_093394469.1.
- 2 Fe3+ [extracellular space] + Ubiquinol [cytosol] → 2 Fe2+ [extracellular space] + 2 H+ [extracellular space] + Ubiquinone [cytosol]. Quinon:iron(III) oxidoreductase, no gene assigned.
- 2 Flavodoxin reduced + H+ + Nicotinamide adenine dinucleotide - reduced + 2 Nicotinamide adenine dinucleotide phosphate ⇌ 2 Flavodoxin semi oxidized + Nicotinamide adenine dinucleotide + 2 Nicotinamide adenine dinucleotide phosphate - reduced in the cytosol. Flavodoxin : nadp reductase, encoded by WP_093393988.1 and WP_093394476.1.
- H+ + Nicotinamide adenine dinucleotide - reduced + 2 Nicotinamide adenine dinucleotide phosphate + Ferredoxin (reduced form 4:2) → Nicotinamide adenine dinucleotide + 2 Nicotinamide adenine dinucleotide phosphate - reduced + Ferredoxin (oxidized form 4:2) in the cytosol. Ferredoxin : nadp reductase, encoded by WP_093393988.1 and WP_093394476.1.
- Flavin adenine dinucleotide reduced + 2 Nicotinamide adenine dinucleotide + Ferredoxin (reduced form 4:2) ⇌ Flavin adenine dinucleotide oxidized + 2 Nicotinamide adenine dinucleotide - reduced + Ferredoxin (oxidized form 4:2) in the cytosol. NAD:FAD oxidoreductase, encoded by WP_093394239.1 and WP_093394241.1.
- 3 H+ + Nicotinamide adenine dinucleotide - reduced + Ferredoxin (reduced form 4:2) → 2 H2 + Nicotinamide adenine dinucleotide + Ferredoxin (oxidized form 4:2) in the cytosol. Ferredoxin NADH linked hydrogenase, encoded by WP_093393985.1 and WP_093393988.1 and WP_093396156.1.
- 3 H+ [cytosol] + Nicotinamide adenine dinucleotide - reduced [cytosol] + Ubiquinone [cytosol] → Nicotinamide adenine dinucleotide [cytosol] + 2 H+ [extracellular space] + Ubiquinol [cytosol]. NADH dehydrogenase, encoded by WP_093393987.1.
- Flavin adenine dinucleotide reduced + Ubiquinone → Flavin adenine dinucleotide oxidized + Ubiquinol in the cytosol. Succinate dehydrogenase cytochrome b, encoded by WP_093393064.1.
- Nicotinamide adenine dinucleotide - reduced + 2 Rubredoxin oxidized → H+ + Nicotinamide adenine dinucleotide + 2 Rubredoxin reduced in the cytosol. Rubredoxin oxidoreductase, encoded by WP_093395122.1 and WP_093396107.1.
- 4 H+ + O2 + 4 Rubredoxin reduced → 2 H2O + 4 Rubredoxin oxidized in the cytosol. Rubredoxin oxygen reductase, encoded by WP_093395122.1 and WP_093396285.1.